L-methionine biosynthesis via de novo pathway in Tepidicaulis marinus

Class: Amino-acid biosynthesis. Proteins placed by automatic annotation (unreviewed entries).

Sub-pathway: L-homocysteine from O-succinyl-L-homoserine
Step 1 of 1. Genes: metZ (M2A_2051, A0A081BBY4)
  O-succinyl-L-homoserine + hydrogen sulfide = L-homocysteine + succinate [RHEA:27826]

Sub-pathway: L-homoserine from L-aspartate
Step 1 of 3: aspartate kinase (EC 2.7.2.4). Genes: M2A_1888 (A0A081BBH1)
  L-aspartate + ATP = 4-phospho-L-aspartate + ADP [RHEA:23776]
Step 2 of 3: aspartate-semialdehyde dehydrogenase (EC 1.2.1.11). Genes: asd (M2A_0773, A0A081B8A6)
  L-aspartate 4-semialdehyde + phosphate + NADP(+) = 4-phospho-L-aspartate + NADPH + H(+) [RHEA:24284]

Sub-pathway: L-methionine from L-homocysteine (MetH route)
Step 1 of 1: methionine synthase (EC 2.1.1.13). Genes: M2A_3177 (A0A081BF60)
  (6S)-5-methyl-5,6,7,8-tetrahydrofolate + L-homocysteine = (6S)-5,6,7,8-tetrahydrofolate + L-methionine [RHEA:11172]

Sub-pathway: O-acetyl-L-homoserine from L-homoserine
Step 1 of 1: homoserine O-acetyltransferase (EC 2.3.1.31). Genes: metXA (M2A_0932, A0A081B8R5)
  L-homoserine + acetyl-CoA = O-acetyl-L-homoserine + CoA [RHEA:13701]

Not placed at a step:
Other members. Genes: M2A_0584 (A0A081B7R7)
